Pyrimidine catabolism in Melainabacterium MEL A1
Subsystem of AGORA2 Melainabacterium MEL A1, a genome-scale metabolic model of Melainabacterium MEL A1, version 2.01. It holds 10 reactions and 7 genes.
Reactions are grouped by the subsystem they have in other AGORA2 strains.

reaction | equation | compartment | EC | gene rule | PMID
DCMP Deaminase | dCMP + Water + proton <-> dUMP + Ammonium | cytoplasm | 3.5.4.12 | 6666666.50238.peg.730 | -
5-Nucleotidase (dUMP) | dUMP + Water -> Deoxyuridine + hydrogenphosphate | cytoplasm | 3.1.3.5, 3.1.3.89 | 6666666.50238.peg.29 or 6666666.50238.peg.537 or 6666666.50238.peg.1624 | -
DUTP Diphosphatase | dUTP + Water -> dUMP + proton + Diphosphate | cytoplasm | 3.6.1.-, 3.6.1.23, 3.6.1.9 | 6666666.50238.peg.995 | -
5-Nucleotidase (UMP) | Water + UMP -> hydrogenphosphate + Uridine | cytoplasm | 3.1.3.5 | 6666666.50238.peg.29 or 6666666.50238.peg.537 | -
Pyrimidine-Nucleoside Phosphorylase (Uracil) | hydrogenphosphate + Uridine <-> alpha-D-Ribose 1-phosphate + uracil | cytoplasm | 2.4.2.2, 2.4.2.3 | 6666666.50238.peg.1458 | -
5-Nucleotidase (dCMP) | dCMP + Water -> Deoxycytidine + hydrogenphosphate | cytoplasm | 3.1.3.5, 3.1.3.89 | 6666666.50238.peg.29 or 6666666.50238.peg.537 | -
Deoxycytidine Deaminase | Deoxycytidine + Water + proton -> Deoxyuridine + Ammonium | cytoplasm | 3.5.4.5 | 6666666.50238.peg.1559 | -
5-Nucleotidase (CMP) | CMP + Water -> Cytidine + hydrogenphosphate | cytoplasm | 3.1.3.5, 3.1.3.91 | 6666666.50238.peg.29 or 6666666.50238.peg.537 | -
Cytidine Deaminase | Cytidine + Water + proton -> Ammonium + Uridine | cytoplasm | 3.5.4.5 | 6666666.50238.peg.1559 | -
5-Nucleotidase (dTMP) | dTMP + Water -> hydrogenphosphate + Thymidine | cytoplasm | 3.1.3.35, 3.1.3.5, 3.1.3.89 | 6666666.50238.peg.29 or 6666666.50238.peg.537 | -